Organism: Stutzerimonas kirkiae. Proteins placed by automatic annotation (unreviewed entries).

Other members. Genes: mauD (DNJ96_14165, A0A4Q9R2C4), DNJ96_14170 (A0A4Q9R3I7)

Pathway: methylamine degradation (one-carbon metabolism) in Stutzerimonas kirkiae.
